Adenosylcobalamin biosynthesis in Brevundimonas alba

Class: Cofactor biosynthesis. Proteins placed by automatic annotation (unreviewed entries).

Sub-pathway: adenosylcobalamin from cob(II)yrinate a,c-diamide
Step 2 of 7: corrinoid adenosyltransferase (EC 2.5.1.17). Genes: GGQ87_000876 (A0A7X5YIX9)
  2 cob(II)yrinate a,c diamide + reduced [electron-transfer flavoprotein] + 2 ATP = 2 adenosylcob(III)yrinate a,c-diamide + 2 triphosphate + oxidized [electron-transfer flavoprotein] + 3 H(+) [RHEA:11528]
  2 cob(II)alamin + reduced [electron-transfer flavoprotein] + 2 ATP = 2 adenosylcob(III)alamin + 2 triphosphate + oxidized [electron-transfer flavoprotein] + 3 H(+) [RHEA:28671]
